# Porphyrin metabolism - Tsuneonella dongtanensis
KEGG pathway ado00860
Organism: Tsuneonella dongtanensis (Prokaryotes > Bacteria > Alphaproteobacteria > Tsuneonella)
Projected from a reference pathway through KEGG orthologs, so not all of it need apply to this organism.
Class: Metabolism > Metabolism of cofactors and vitamins

Heme biosynthesis, plants and bacteria, glutamate => heme (module M00121, partly present):
1) L-Glutamate => L-Glutamyl-tRNA(Glu). tRNA(Glu) + L-Glutamate + ATP <=> L-Glutamyl-tRNA(Glu) + Diphosphate + AMP (R05578, EC 6.1.1.17). Catalysed by glutamyl-tRNA synthetase: gltX_3 (A6F68_02214), gltX_2 (A6F68_00754).
2) L-Glutamyl-tRNA(Glu) => (S)-4-Amino-5-oxopentanoate. Reaction R04109. No gene is listed for this step.
3) (S)-4-Amino-5-oxopentanoate => 5-Aminolevulinate. Reaction R02272. No gene is listed for this step.
4) 5-Aminolevulinate => Porphobilinogen. 2 5-Aminolevulinate <=> Porphobilinogen + 2 H2O (R00036, EC 4.2.1.24). Catalysed by porphobilinogen synthase: hemB (A6F68_00453).
5) Porphobilinogen => Hydroxymethylbilane. 4 Porphobilinogen + H2O <=> Hydroxymethylbilane + 4 Ammonia (R00084, EC 2.5.1.61). Catalysed by hydroxymethylbilane synthase: hemC (A6F68_02482).
6) Hydroxymethylbilane => Uroporphyrinogen III. Hydroxymethylbilane <=> Uroporphyrinogen III + H2O (R03165, EC 4.2.1.75). Catalysed by uroporphyrinogen-III synthase: A6F68_02481.
7) Uroporphyrinogen III => Coproporphyrinogen III. Uroporphyrinogen III <=> Coproporphyrinogen III + 4 CO2 (R03197, EC 4.1.1.37). Catalysed by uroporphyrinogen decarboxylase: hemE (A6F68_00483).
8) Coproporphyrinogen III => Protoporphyrinogen IX. Coproporphyrinogen III + Oxygen <=> Protoporphyrinogen IX + 2 CO2 + 2 H2O (R03220, EC 1.3.3.3). Catalysed by coproporphyrinogen III oxidase: hemF (A6F68_01695). Alternatively: Coproporphyrinogen III + 2 S-Adenosyl-L-methionine <=> Protoporphyrinogen IX + 2 CO2 + 2 L-Methionine + 2 5'-Deoxyadenosine (R06895, EC 1.3.98.3). Catalysed by oxygen-independent coproporphyrinogen III oxidase: hemN_1 (A6F68_01105).
9) Protoporphyrinogen IX => Protoporphyrin. Protoporphyrinogen IX + 3 Acceptor <=> Protoporphyrin + 3 Reduced acceptor (R12605, EC 1.3.99.-). Catalysed by protoporphyrinogen IX oxidase: A6F68_00482.
10) Protoporphyrin => Heme. Protoporphyrin + Fe2+ <=> Heme + 2 H+ (R00310, EC 4.98.1.1). Catalysed by protoporphyrin/coproporphyrin ferrochelatase: hemH (A6F68_00152).

Siroheme biosynthesis, glutamyl-tRNA => siroheme (module M00846, partly present):
1) L-Glutamyl-tRNA(Glu) => (S)-4-Amino-5-oxopentanoate. Reaction R04109. No gene is listed for this step.
2) (S)-4-Amino-5-oxopentanoate => 5-Aminolevulinate. Reaction R02272. No gene is listed for this step.
3) 5-Aminolevulinate => Porphobilinogen. Reaction R00036 (hemB), as in step 4 of module M00121.
4) Porphobilinogen => Hydroxymethylbilane. Reaction R00084 (hemC), as in step 5 of module M00121.
5) Hydroxymethylbilane => Uroporphyrinogen III. Reaction R03165 (A6F68_02481), as in step 6 of module M00121.
6) Uroporphyrinogen III => Precorrin 2. 2 S-Adenosyl-L-methionine + Uroporphyrinogen III <=> 2 S-Adenosyl-L-homocysteine + Precorrin 2 (R03194, EC 2.1.1.107). Catalysed by uroporphyrin-III C-methyltransferase / precorrin-2 dehydrogenase / sirohydrochlorin ferrochelatase: cysG_2 (A6F68_01553); uroporphyrin-III C-methyltransferase: cysG_1 (A6F68_01525).
7) Precorrin 2 => Sirohydrochlorin. Precorrin 2 + NAD+ <=> Sirohydrochlorin + NADH + H+ (R03947, EC 1.3.1.76). Catalysed by uroporphyrin-III C-methyltransferase / precorrin-2 dehydrogenase / sirohydrochlorin ferrochelatase: cysG_2.
8) Sirohydrochlorin => Siroheme. Siroheme + 2 H+ <=> Fe2+ + Sirohydrochlorin (R02864, EC 4.99.1.4). Catalysed by uroporphyrin-III C-methyltransferase / precorrin-2 dehydrogenase / sirohydrochlorin ferrochelatase: cysG_2.

Further reactions:
  Hydrogenobyrinate a,c diamide => Cob(II)yrinate a,c diamide. Hydrogenobyrinate a,c diamide + Cobalt ion + ATP + H2O <=> Cob(II)yrinate a,c diamide + Orthophosphate + ADP + H+ (R05227, EC 6.6.1.2). Catalysed by cobaltochelatase CobS: cobS (A6F68_01458); cobaltochelatase CobT: cobT (A6F68_01803).
  Cob(II)yrinate a,c diamide => Adenosyl cobyrinate a,c diamide. 2 ATP + 2 Cob(II)yrinate a,c diamide + [Reduced NADPH---hemoprotein reductase] <=> 2 Triphosphate + 2 Adenosyl cobyrinate a,c diamide + [Oxidized NADPH---hemoprotein reductase] (R12184, EC 2.5.1.17). Catalysed by cob(I)alamin adenosyltransferase: A6F68_00225.
  Coproporphyrin III => Fe-coproporphyrin III. Fe-coproporphyrin III + 2 H+ <=> Coproporphyrin III + Fe2+ (R11329, EC 4.99.1.9). Catalysed by protoporphyrin/coproporphyrin ferrochelatase: hemH.
  Glycine => 5-Aminolevulinate. Succinyl-CoA + Glycine <=> 5-Aminolevulinate + CoA + CO2 (R00830, EC 2.3.1.37). Catalysed by 5-aminolevulinate synthase: hemA (A6F68_01871).
  Cob(I)yrinate a,c diamide => Adenosyl cobyrinate a,c diamide. Cob(I)yrinate a,c diamide + ATP <=> Adenosyl cobyrinate a,c diamide + Triphosphate (R05220, EC 2.5.1.17). Catalysed by cob(I)alamin adenosyltransferase: A6F68_00225.
  Uroporphyrinogen I => Coproporphyrinogen I. Uroporphyrinogen I <=> Coproporphyrinogen I + 4 CO2 (R04972, EC 4.1.1.37). Catalysed by uroporphyrinogen decarboxylase: hemE.
  Fe2+ => Fe3+. Oxygen + 4 Fe2+ + 4 H+ <=> 4 Fe3+ + 2 H2O (R00078, EC 1.16.3.1). Catalysed by bacterioferritin: bfr (A6F68_02440).
  Heme => Heme O. Heme + H2O + trans,trans-Farnesyl diphosphate <=> Heme O + Diphosphate (R07411, EC 2.5.1.141). Catalysed by heme o synthase: ctaB (A6F68_01629).
  Heme O => Heme A. Heme O + H2O + 2 Acceptor <=> Heme A + 2 Reduced acceptor (R07412, EC 1.17.99.9). Catalysed by heme a synthase: ctaA (A6F68_00511).
  Cob(I)alamin => Cobamide coenzyme. ATP + Cob(I)alamin <=> Triphosphate + Cobamide coenzyme (R01492, EC 2.5.1.17). Catalysed by cob(I)alamin adenosyltransferase: A6F68_00225.
  Cobinamide => Adenosyl cobinamide. ATP + Cobinamide <=> Triphosphate + Adenosyl cobinamide (R07268, EC 2.5.1.17). Catalysed by cob(I)alamin adenosyltransferase: A6F68_00225.
